Pathway: Lysine degradation - Sphingosinicella wutangchuni LY54
KEGG pathway swu00310
Organism: Sphingosinicella wutangchuni LY54 (Prokaryotes > Bacteria > Alphaproteobacteria > Sphingomonas)
Derived from the reference map by orthology, which does not show that the pathway is active here.
Only part of this genome's gene assignments is listed here.
Class: Metabolism > Amino acid metabolism

[Reactions]
- Enzyme N6-(dihydrolipoyl)lysine => Enzyme N6-(lipoyl)lysine. Enzyme N6-(dihydrolipoyl)lysine + NAD+ <=> Enzyme N6-(lipoyl)lysine + NADH + H+ (R07618, EC 1.8.1.4). Catalysed by dihydrolipoyl dehydrogenase: lpdA (SH591_10060), lpdA (SH591_10235).
